L-lysine degradation via saccharopine pathway in Sphingomonas oligophenolica

Class: Amino-acid degradation. Proteins placed by automatic annotation (unreviewed entries).

Sub-pathway: glutaryl-CoA from L-lysine
Step 6 of 6: dihydrolipoyllysine-residue succinyltransferase (EC 2.3.1.61). Genes: odhB (EAH84_00445, A0A502CRM8)
  N(6)-[(R)-dihydrolipoyl]-L-lysyl-[protein] + succinyl-CoA = N(6)-[(R)-S(8)-succinyldihydrolipoyl]-L-lysyl-[protein] + CoA [RHEA:15213]
